# Polyketide sugar unit biosynthesis - Allocoleopsis franciscana
KEGG pathway mic00523
Organism: Allocoleopsis franciscana (Prokaryotes > Bacteria > Cyanobacteriota > Allocoleopsis)
Genes are placed on KEGG's reference pathway by orthology. The organism may not use every step.
Class: Metabolism > Metabolism of terpenoids and polyketides

dTDP-L-Rha biosynthesis, Glc-1P => dTDP-L-Rha (module M00793, complete in this genome)
1. D-Glucose 1-phosphate => dTDP-glucose. dTTP + D-Glucose 1-phosphate <=> Diphosphate + dTDP-glucose (R02328, EC 2.7.7.24). Catalysed by glucose-1-phosphate thymidylyltransferase: Mic7113_6558.
2. dTDP-glucose => dTDP-4-oxo-6-deoxy-D-glucose. dTDP-glucose <=> dTDP-4-oxo-6-deoxy-D-glucose + H2O (R06513, EC 4.2.1.46). Catalysed by dTDP-glucose 4,6-dehydratase: Mic7113_6536.
3. dTDP-4-oxo-6-deoxy-D-glucose <=> dTDP-4-dehydro-beta-L-rhamnose (R06514, EC 5.1.3.13). Catalysed by dTDP-4-dehydrorhamnose 3,5-epimerase: Mic7113_6560.
4. dTDP-4-dehydro-beta-L-rhamnose => dTDP-L-rhamnose. dTDP-L-rhamnose + NADP+ <=> dTDP-4-dehydro-beta-L-rhamnose + NADPH + H+ (R02777, EC 1.1.1.133). Catalysed by dTDP-4-dehydrorhamnose reductase: Mic7113_2902, Mic7113_6559.

Modules complete in this genome
dTDP-L-Rha biosynthesis, Glc-1P => dTDP-L-Rha (M00793)
